Organism: Ferroglobus placidus DSM 10642. Proteins placed by automatic annotation (unreviewed entries).

Sub-pathway: L-serine from 3-phospho-D-glycerate
Step 1 of 3: phosphoglycerate dehydrogenase (EC 1.1.1.95). Genes: Ferp_2111 (D3S0K1)
  (2R)-3-phosphoglycerate + NAD(+) = 3-phosphooxypyruvate + NADH + H(+) [RHEA:12641]

Not placed at a step:
Other members. Genes: Ferp_0598 (D3S3D7)

Pathway: L-serine biosynthesis (amino-acid biosynthesis) in Ferroglobus placidus DSM 10642.
